MapMan bin: Lipid metabolism > fatty acid biosynthesis > fatty acid desaturation > delta-7/delta-9 fatty acid desaturase (FAD5/ADS)
Species: Coffea canephora
Database: MapMan bin assignment (PLAZA 5.0)
Identifier: 5.1.7.5
Parent bin: Lipid metabolism > fatty acid biosynthesis > fatty acid desaturation

Genes assigned to this bin (1):
- Cc04_g04380
